Tricarboxylic acid cycle in Aliiroseovarius crassostreae

Class: Carbohydrate metabolism. Proteins placed by automatic annotation (unreviewed entries).

Sub-pathway: isocitrate from oxaloacetate
Step 1 of 2: citrate synthase (unknown stereospecificity) (EC 2.3.3.16); citrate (Si)-synthase (EC 2.3.3.1). Genes: gltA (AKJ29_11360, A0A0P7KMD1)
  oxaloacetate + acetyl-CoA + H2O = citrate + CoA + H(+) [RHEA:16845]

Sub-pathway: succinate from succinyl-CoA (ligase route)
Step 1 of 1: succinate--CoA ligase (ADP-forming) (EC 6.2.1.5); succinate--CoA ligase (GDP-forming) (EC 6.2.1.4). Genes: sucD (AKJ29_17200, A0A0P7IZS6)
  succinate + ATP + CoA = succinyl-CoA + ADP + phosphate [RHEA:17661]
  GTP + succinate + CoA = succinyl-CoA + GDP + phosphate [RHEA:22120]
Step 1 of 1: succinate--CoA ligase (ADP-forming) (EC 6.2.1.5); succinate--CoA ligase (GDP-forming) (EC 6.2.1.4); malate--CoA ligase (EC 6.2.1.9). Genes: sucC (AKJ29_17190, A0A0P7IK19)
  succinate + ATP + CoA = succinyl-CoA + ADP + phosphate [RHEA:17661]
  GTP + succinate + CoA = succinyl-CoA + GDP + phosphate [RHEA:22120]
  (S)-malate + ATP + CoA = (S)-malyl-CoA + ADP + phosphate [RHEA:26193]

Sub-pathway: fumarate from succinate (eukaryal route)
Step 1 of 1: succinate dehydrogenase (EC 1.3.5.1). Genes: AKJ29_17130 (A0A0N8IBX8), AKJ29_17135 (A0A0P7IK12)
  a quinone + succinate = fumarate + a quinol [RHEA:40523]

Sub-pathway: (S)-malate from fumarate
Step 1 of 1: fumarate hydratase (EC 4.2.1.2). Genes: fumC (AKJ29_08255, A0A0P7JMG5)
  (S)-malate = fumarate + H2O [RHEA:12460]

Not placed at a step:
Other members. Genes: AKJ29_17140 (A0A0P7IXC7)
